Pathway: Oxidative phosphorylation - Stenotrophomonas forensis
KEGG pathway sfoe00190
Organism: Stenotrophomonas forensis (Prokaryotes > Bacteria > other Gammaproteobacteria > Stenotrophomonas)
Genes are placed on KEGG's reference pathway by orthology. The organism may not use every step.
Only part of this genome's gene assignments is listed here.
Class: Metabolism > Energy metabolism

Reactions
* Succinate + Quinone => Fumarate + Hydroquinone. Quinone + Succinate <=> Hydroquinone + Fumarate (R02164, EC 1.3.5.1). Catalysed by succinate dehydrogenase flavoprotein subunit: sdhA (K5L94_09310); succinate dehydrogenase cytochrome b subunit: sdhC (K5L94_09300); succinate dehydrogenase membrane anchor subunit: sdhD (K5L94_09305).
* Ubiquinone + NADH + H+ => Ubiquinol + NAD+. Ubiquinone + NADH + H+ + 4 H+ <=> Ubiquinol + NAD+ + 4 H+ (R11945, EC 7.1.1.2). Catalysed by NADH-quinone oxidoreductase subunit D: K5L94_15830; NADH-quinone oxidoreductase subunit E: nuoE (K5L94_15825); NADH-quinone oxidoreductase subunit F: nuoF (K5L94_15820); NADH-quinone oxidoreductase subunit G: nuoG (K5L94_15815); NADH-quinone oxidoreductase subunit H: nuoH (K5L94_15810); NADH-quinone oxidoreductase subunit I: nuoI (K5L94_15805); NADH-quinone oxidoreductase subunit K: nuoK (K5L94_15795); NADH-quinone oxidoreductase subunit L: nuoL (K5L94_15790); NADH-quinone oxidoreductase subunit N: nuoN (K5L94_15780).

Other genes on the map
* petA (K5L94_07570): ubiquinol-cytochrome c reductase iron-sulfur subunit [K00411; EC 7.1.1.8]
* cydX (K5L94_15195): cytochrome bd-I ubiquinol oxidase subunit X [K00424; EC 7.1.1.7]
* cydB (K5L94_15190): cytochrome bd ubiquinol oxidase subunit II [K00426; EC 7.1.1.7]
* cydB (K5L94_21370): cytochrome bd ubiquinol oxidase subunit II [K00426; EC 7.1.1.7]
* ppk1 (K5L94_04245): polyphosphate kinase [K00937; EC 2.7.4.1]
* atpB (K5L94_19375): F-type H+-transporting ATPase subunit a [K02108]
* K5L94_19365: F0F1 ATP synthase subunit B [K02109]
* atpE (K5L94_19370): F-type H+-transporting ATPase subunit c [K02110]
* atpA (K5L94_19355): F-type H+/Na+-transporting ATPase subunit alpha [K02111; EC 7.1.2.2, 7.2.2.1]
* atpD (K5L94_19345): F-type H+/Na+-transporting ATPase subunit beta [K02112; EC 7.1.2.2, 7.2.2.1]
* atpG (K5L94_19350): F-type H+-transporting ATPase subunit gamma [K02115]
* cyoE (K5L94_01685): heme o synthase [K02257; EC 2.5.1.141]
* ctaD (K5L94_01645): cytochrome c oxidase subunit I [K02274; EC 7.1.1.9]
* coxB (K5L94_01640): cytochrome c oxidase subunit II [K02275; EC 7.1.1.9]
* cyoA (K5L94_06025): cytochrome o ubiquinol oxidase subunit II [K02297; EC 7.1.1.3]
* cyoA (K5L94_20755): cytochrome o ubiquinol oxidase subunit II [K02297; EC 7.1.1.3]
* cyoB (K5L94_06030): cytochrome o ubiquinol oxidase subunit I [K02298; EC 7.1.1.3]
* cyoB (K5L94_20750): cytochrome o ubiquinol oxidase subunit I [K02298; EC 7.1.1.3]
* cyoC (K5L94_06035): cytochrome o ubiquinol oxidase subunit III [K02299]
* cyoC (K5L94_20745): cytochrome o ubiquinol oxidase subunit III [K02299]
* cyoD (K5L94_06040): cytochrome o ubiquinol oxidase subunit IV [K02300]
* cyoD (K5L94_20740): cytochrome o ubiquinol oxidase subunit IV [K02300]
* K5L94_00795: c-type cytochrome [K08738]
* ppk2 (K5L94_03755): polyphosphate kinase [K22468; EC 2.7.4.34]

Modules complete in this genome
* NADH:quinone oxidoreductase, prokaryotes (M00144)
* Succinate dehydrogenase, prokaryotes (M00149)
* Cytochrome bc1 complex respiratory unit (M00151)
* Cytochrome c oxidase, prokaryotes (M00155)
* Cytochrome o ubiquinol oxidase (M00417)
* F-type ATPase, prokaryotes and chloroplasts (M00157)
